Organism: Legionella londiniensis. Proteins placed by automatic annotation (unreviewed entries).

Sub-pathway: GDP-alpha-D-mannose from alpha-D-mannose 1-phosphate (GTP route)
Step 1 of 1: mannose-1-phosphate guanylyltransferase (EC 2.7.7.13). Genes: rfbA (Llon_2063, A0A0W0VIH2)
  alpha-D-mannose 1-phosphate + GTP + H(+) = GDP-alpha-D-mannose + diphosphate [RHEA:15229]

Pathway: GDP-alpha-D-mannose biosynthesis (nucleotide-sugar biosynthesis) in Legionella londiniensis.
